# Lipid metabolism > lipid droplet-associated activities > associated factor (LDIP)

Organism: Hordeum vulgare
Source: MapMan bin assignment (PLAZA 5.0)

Genes assigned to this bin (1):
- Horvu_MOREX_3H01G645800

Identifier: 5.9.6
Parent bin: Lipid metabolism > lipid droplet-associated activities
